Organism: Amphiprion percula. Proteins placed by automatic annotation (unreviewed entries).

Member: N-acylneuraminate cytidylyltransferase (EC 2.7.7.43). Genes: ENSAPEG00000013348.1 (A0A3P8T333)
  an N-acylneuraminate + CTP = a CMP-N-acyl-beta-neuraminate + diphosphate [RHEA:11344]

Pathway: N-acetylneuraminate metabolism (amino-sugar metabolism) in Amphiprion percula.
